# Nucleotide metabolism > pyrimidines > phosphotransfers

Organism: Pisum sativum
Source: MapMan bin assignment (PLAZA 5.0)

Nucleotide metabolism > pyrimidines > phosphotransfers > uridylate kinase (2):
- Psat7g149520
- Psat4g218800

Nucleotide metabolism > pyrimidines > phosphotransfers > plastidial UMP kinase (PUMPKIN) (1):
Psat7g047480

Identifier: 6.2.3
Parent bin: Nucleotide metabolism > pyrimidines
Child terms with annotated genes: Nucleotide metabolism > pyrimidines > phosphotransfers > uridylate kinase (2); Nucleotide metabolism > pyrimidines > phosphotransfers > plastidial UMP kinase (PUMPKIN) (1)
